Organism: Pseudomonas moraviensis. Proteins placed by automatic annotation (unreviewed entries).

Member: S-methyl-5'-thioinosine phosphorylase (EC 2.4.2.44). Genes: mtnP (CKQ80_23390, A0A2A2PRT4)
  S-methyl-5'-thioinosine + phosphate = 5-(methylsulfanyl)-alpha-D-ribose 1-phosphate + hypoxanthine [RHEA:30643]

Pathway: purine nucleoside salvage (purine metabolism) in Pseudomonas moraviensis.
